GSVIVG01003118001 targets
Vitis vinifera, PlantRegMap

Method: promoter scan with the factor's binding motif, no further support

Genes with the motif in their promoter (558):
GSVIVG01003322001 GSVIVG01007571001 GSVIVG01003603001 GSVIVG01026649001 GSVIVG01035006001 GSVIVG01021549001 GSVIVG01032317001 GSVIVG01001158001 GSVIVG01023971001 GSVIVG01000327001 GSVIVG01011944001 GSVIVG01016572001 GSVIVG01032382001 GSVIVG01001389001 GSVIVG01009822001 GSVIVG01036086001 GSVIVG01038510001 GSVIVG01020670001 GSVIVG01036382001 GSVIVG01033445001 GSVIVG01028734001 GSVIVG01024805001 GSVIVG01016426001 GSVIVG01031457001 GSVIVG01022158001
GSVIVG01033498001 GSVIVG01016475001 GSVIVG01014463001 GSVIVG01009017001 GSVIVG01015336001 GSVIVG01024190001 GSVIVG01025283001 GSVIVG01007871001 GSVIVG01027050001 GSVIVG01007874001 GSVIVG01007152001 GSVIVG01018878001 GSVIVG01019804001 GSVIVG01019408001 GSVIVG01036303001 GSVIVG01031070001 GSVIVG01013725001 GSVIVG01012406001 GSVIVG01011760001 GSVIVG01002527001 GSVIVG01033762001 GSVIVG01022788001 GSVIVG01015059001 GSVIVG01029281001 GSVIVG01018475001
GSVIVG01034164001 GSVIVG01029749001 GSVIVG01003975001 GSVIVG01016403001 GSVIVG01017653001 GSVIVG01026264001 GSVIVG01018270001 GSVIVG01024823001 GSVIVG01014747001 GSVIVG01030533001 GSVIVG01038046001 GSVIVG01035769001 GSVIVG01003018001 GSVIVG01034307001 GSVIVG01034957001 GSVIVG01013751001 GSVIVG01031134001 GSVIVG01028891001 GSVIVG01023673001 GSVIVG01010659001 GSVIVG01029539001 GSVIVG01001906001 GSVIVG01030128001 GSVIVG01019743001 GSVIVG01006775001
GSVIVG01016476001 GSVIVG01018011001 GSVIVG01006474001 GSVIVG01003631001 GSVIVG01019429001 GSVIVG01029089001 GSVIVG01016396001 GSVIVG01000159001 GSVIVG01012680001 GSVIVG01006982001 GSVIVG01026014001 GSVIVG01008625001 GSVIVG01003118001 GSVIVG01029568001 GSVIVG01027632001 GSVIVG01009280001 GSVIVG01013642001 GSVIVG01027048001 GSVIVG01011149001 GSVIVG01028176001 GSVIVG01001316001 GSVIVG01026803001 GSVIVG01022994001 GSVIVG01035550001 GSVIVG01007880001
GSVIVG01021967001 GSVIVG01017806001 GSVIVG01010120001 GSVIVG01010340001 GSVIVG01001697001 GSVIVG01015407001 GSVIVG01017718001 GSVIVG01010679001 GSVIVG01028745001 GSVIVG01021009001 GSVIVG01025470001 GSVIVG01003320001 GSVIVG01002095001 GSVIVG01023054001 GSVIVG01003566001 GSVIVG01026863001 GSVIVG01018624001 GSVIVG01006103001 GSVIVG01010781001 GSVIVG01004096001 GSVIVG01006027001 GSVIVG01036243001 GSVIVG01027380001 GSVIVG01016413001 GSVIVG01024532001
GSVIVG01012759001 GSVIVG01011816001 GSVIVG01025622001 GSVIVG01022770001 GSVIVG01027958001 GSVIVG01024994001 GSVIVG01036698001 GSVIVG01009373001 GSVIVG01027881001 GSVIVG01031114001 GSVIVG01016807001 GSVIVG01003349001 GSVIVG01027526001 GSVIVG01023455001 GSVIVG01028206001 GSVIVG01003501001 GSVIVG01034323001 GSVIVG01013013001 GSVIVG01019422001 GSVIVG01026827001 GSVIVG01018141001 GSVIVG01004082001 GSVIVG01006029001 GSVIVG01036722001 GSVIVG01029956001
GSVIVG01028519001 GSVIVG01020230001 GSVIVG01024352001 GSVIVG01023641001 GSVIVG01004894001 GSVIVG01004953001 GSVIVG01025788001 GSVIVG01016404001 GSVIVG01021611001 GSVIVG01038275001 GSVIVG01032709001 GSVIVG01000669001 GSVIVG01004373001 GSVIVG01022980001 GSVIVG01010327001 GSVIVG01008325001 GSVIVG01028856001 GSVIVG01032300001 GSVIVG01038031001 GSVIVG01007839001 GSVIVG01030815001 GSVIVG01010123001 GSVIVG01010170001 GSVIVG01003080001 GSVIVG01018352001
GSVIVG01033673001 GSVIVG01037354001 GSVIVG01035436001 GSVIVG01033763001 GSVIVG01020655001 GSVIVG01010595001 GSVIVG01026383001 GSVIVG01009559001 GSVIVG01011397001 GSVIVG01004729001 GSVIVG01036806001 GSVIVG01019458001 GSVIVG01008345001 GSVIVG01022310001 GSVIVG01032472001 GSVIVG01018538001 GSVIVG01013738001 GSVIVG01011979001 GSVIVG01014361001 GSVIVG01001315001 GSVIVG01035093001 GSVIVG01030304001 GSVIVG01015698001 GSVIVG01019132001 GSVIVG01028764001
GSVIVG01019514001 GSVIVG01018431001 GSVIVG01017021001 GSVIVG01015352001 GSVIVG01028017001 GSVIVG01022421001 GSVIVG01017765001 GSVIVG01028724001 GSVIVG01031135001 GSVIVG01008837001 GSVIVG01031203001 GSVIVG01034612001 GSVIVG01026261001 GSVIVG01024446001 GSVIVG01017774001 GSVIVG01036302001 GSVIVG01015225001 GSVIVG01035641001 GSVIVG01024674001 GSVIVG01038602001 GSVIVG01004895001 GSVIVG01016199001 GSVIVG01031492001 GSVIVG01021330001 GSVIVG01036750001
GSVIVG01033252001 GSVIVG01011496001 GSVIVG01004268001 GSVIVG01032658001 GSVIVG01001405001 GSVIVG01024341001 GSVIVG01010638001 GSVIVG01007386001 GSVIVG01003882001 GSVIVG01036775001 GSVIVG01034195001 GSVIVG01017639001 GSVIVG01024546001 GSVIVG01022252001 GSVIVG01002278001 GSVIVG01003466001 GSVIVG01024719001 GSVIVG01031898001 GSVIVG01026864001 GSVIVG01032538001 GSVIVG01008456001 GSVIVG01033090001 GSVIVG01019610001 GSVIVG01023132001 GSVIVG01021134001
GSVIVG01021471001 GSVIVG01026090001 GSVIVG01033476001 GSVIVG01018185001 GSVIVG01008011001 GSVIVG01009143001 GSVIVG01035095001 GSVIVG01010384001 GSVIVG01031246001 GSVIVG01035900001 GSVIVG01020834001 GSVIVG01023148001 GSVIVG01012051001 GSVIVG01030475001 GSVIVG01000641001 GSVIVG01004941001 GSVIVG01023642001 GSVIVG01006279001 GSVIVG01019829001 GSVIVG01009794001 GSVIVG01012640001 GSVIVG01015789001 GSVIVG01035432001 GSVIVG01005149001 GSVIVG01029706001
GSVIVG01020749001 GSVIVG01011139001 GSVIVG01032418001 GSVIVG01024945001 GSVIVG01012958001 GSVIVG01000437001 GSVIVG01037720001 GSVIVG01035433001 GSVIVG01014394001 GSVIVG01009350001 GSVIVG01034221001 GSVIVG01019413001 GSVIVG01026316001 GSVIVG01010252001 GSVIVG01016700001 GSVIVG01010346001 GSVIVG01011744001 GSVIVG01012883001 GSVIVG01038631001 GSVIVG01007169001 GSVIVG01035277001 GSVIVG01034252001 GSVIVG01021592001 GSVIVG01021980001 GSVIVG01030455001
GSVIVG01030532001 GSVIVG01019766001 GSVIVG01003615001 GSVIVG01003538001 GSVIVG01018264001 GSVIVG01030117001 GSVIVG01026961001 GSVIVG01016378001 GSVIVG01008339001 GSVIVG01038802001 GSVIVG01026939001 GSVIVG01017960001 GSVIVG01009021001 GSVIVG01003622001 GSVIVG01036445001 GSVIVG01017110001 GSVIVG01016567001 GSVIVG01037894001 GSVIVG01032180001 GSVIVG01023992001 GSVIVG01023376001 GSVIVG01030320001 GSVIVG01021023001 GSVIVG01035717001 GSVIVG01016398001
GSVIVG01033099001 GSVIVG01000874001 GSVIVG01006525001 GSVIVG01034295001 GSVIVG01008196001 GSVIVG01024951001 GSVIVG01035944001 GSVIVG01034321001 GSVIVG01030454001 GSVIVG01025351001 GSVIVG01019459001 GSVIVG01029025001 GSVIVG01030742001 GSVIVG01008166001 GSVIVG01001153001 GSVIVG01035429001 GSVIVG01010480001 GSVIVG01026243001 GSVIVG01033047001 GSVIVG01005827001 GSVIVG01037192001 GSVIVG01028033001 GSVIVG01031526001 GSVIVG01026317001 GSVIVG01031149001
GSVIVG01009877001 GSVIVG01026050001 GSVIVG01032222001 GSVIVG01016429001 GSVIVG01031775001 GSVIVG01031759001 GSVIVG01009285001 GSVIVG01031243001 GSVIVG01028852001 GSVIVG01033023001 GSVIVG01007875001 GSVIVG01007268001 GSVIVG01034205001 GSVIVG01016927001 GSVIVG01032747001 GSVIVG01002224001 GSVIVG01016299001 GSVIVG01022749001 GSVIVG01035434001 GSVIVG01030527001 GSVIVG01024455001 GSVIVG01020279001 GSVIVG01029639001 GSVIVG01012543001 GSVIVG01015690001
GSVIVG01016112001 GSVIVG01033924001 GSVIVG01006110001 GSVIVG01030583001 GSVIVG01029556001 GSVIVG01026053001 GSVIVG01035190001 GSVIVG01028372001 GSVIVG01017336001 GSVIVG01023452001 GSVIVG01034309001 GSVIVG01025981001 GSVIVG01026677001 GSVIVG01035486001 GSVIVG01018732001 GSVIVG01011455001 GSVIVG01018290001 GSVIVG01034540001 GSVIVG01007827001 GSVIVG01008026001 GSVIVG01035541001 GSVIVG01014178001 GSVIVG01022363001 GSVIVG01024803001 GSVIVG01012161001
GSVIVG01021497001 GSVIVG01034255001 GSVIVG01035435001 GSVIVG01028440001 GSVIVG01032130001 GSVIVG01000724001 GSVIVG01012729001 GSVIVG01038517001 GSVIVG01032749001 GSVIVG01012037001 GSVIVG01026999001 GSVIVG01030616001 GSVIVG01021393001 GSVIVG01024208001 GSVIVG01024230001 GSVIVG01023997001 GSVIVG01010257001 GSVIVG01038688001 GSVIVG01027961001 GSVIVG01033168001 GSVIVG01023755001 GSVIVG01018654001 GSVIVG01037976001 GSVIVG01000621001 GSVIVG01027725001
GSVIVG01014123001 GSVIVG01023300001 GSVIVG01038447001 GSVIVG01029923001 GSVIVG01036721001 GSVIVG01020695001 GSVIVG01022995001 GSVIVG01016412001 GSVIVG01038625001 GSVIVG01029179001 GSVIVG01010633001 GSVIVG01019402001 GSVIVG01018514001 GSVIVG01008155001 GSVIVG01025727001 GSVIVG01032086001 GSVIVG01007942001 GSVIVG01033236001 GSVIVG01028818001 GSVIVG01001442001 GSVIVG01016418001 GSVIVG01006675001 GSVIVG01002034001 GSVIVG01006980001 GSVIVG01001698001
GSVIVG01010108001 GSVIVG01012832001 GSVIVG01003567001 GSVIVG01024542001 GSVIVG01016477001 GSVIVG01008889001 GSVIVG01008949001 GSVIVG01019884001 GSVIVG01018131001 GSVIVG01013118001 GSVIVG01001134001 GSVIVG01012433001 GSVIVG01035760001 GSVIVG01002010001 GSVIVG01019407001 GSVIVG01035383001 GSVIVG01035430001 GSVIVG01030118001 GSVIVG01032750001 GSVIVG01034905001 GSVIVG01036478001 GSVIVG01013778001 GSVIVG01024987001 GSVIVG01037021001 GSVIVG01011795001
GSVIVG01035819001 GSVIVG01027937001 GSVIVG01010948001 GSVIVG01018807001 GSVIVG01034111001 GSVIVG01014582001 GSVIVG01011506001 GSVIVG01007521001 GSVIVG01022222001 GSVIVG01003123001 GSVIVG01019554001 GSVIVG01034855001 GSVIVG01033527001 GSVIVG01016106001 GSVIVG01011871001 GSVIVG01026946001 GSVIVG01033475001 GSVIVG01025490001 GSVIVG01020800001 GSVIVG01021112001 GSVIVG01034955001 GSVIVG01000277001 GSVIVG01008331001 GSVIVG01009202001 GSVIVG01016559001
GSVIVG01024258001 GSVIVG01037055001 GSVIVG01032259001 GSVIVG01028848001 GSVIVG01011507001 GSVIVG01010604001 GSVIVG01028725001 GSVIVG01037120001 GSVIVG01037796001 GSVIVG01027534001 GSVIVG01038529001 GSVIVG01019755001 GSVIVG01031710001 GSVIVG01035428001 GSVIVG01032835001 GSVIVG01031119001 GSVIVG01038755001 GSVIVG01035431001 GSVIVG01028753001 GSVIVG01027874001 GSVIVG01014231001 GSVIVG01035913001 GSVIVG01035795001 GSVIVG01023063001 GSVIVG01003606001
GSVIVG01031258001 GSVIVG01026622001 GSVIVG01013742001 GSVIVG01032581001 GSVIVG01012212001 GSVIVG01001925001 GSVIVG01008313001 GSVIVG01032988001 GSVIVG01023011001 GSVIVG01032334001 GSVIVG01008489001 GSVIVG01031951001 GSVIVG01035321001 GSVIVG01004844001 GSVIVG01017796001 GSVIVG01020143001 GSVIVG01003574001 GSVIVG01008666001 GSVIVG01000100001 GSVIVG01006541001 GSVIVG01014573001 GSVIVG01028174001 GSVIVG01036028001 GSVIVG01016370001 GSVIVG01007610001
GSVIVG01035385001 GSVIVG01016697001 GSVIVG01000524001 GSVIVG01006270001 GSVIVG01011263001 GSVIVG01007909001 GSVIVG01018166001 GSVIVG01031382001
